# Caffeine metabolism - Bufo gargarizans (Asiatic toad)
KEGG pathway bgar00232
Organism: Bufo gargarizans (Asiatic toad) (Eukaryotes > Animals > Amphibians > Anura)
Projected from a reference pathway through KEGG orthologs, so not all of it need apply to this organism.
Class: Metabolism > Biosynthesis of other secondary metabolites

Reactions:
- 1-Methylxanthine => 1-Methyluric acid. 1-Methylxanthine + H2O + Oxygen <=> 1-Methyluric acid + Hydrogen peroxide (R07942, EC 1.17.3.2). Catalysed by xanthine dehydrogenase/oxidase: XDH (122936166).
- 1,3,7-Trimethyluric acid => 3,6,8-Trimethylallantoin. 1,3,7-Trimethyluric acid + Oxygen + 2 H2O <=> 3,6,8-Trimethylallantoin + CO2 + Hydrogen peroxide (R07981, EC 1.7.3.3). Catalysed by urate oxidase: 122943160.
- 1,7-Dimethylxanthine => 1,7-Dimethyluric acid. 1,7-Dimethylxanthine + Oxygen + H2O <=> 1,7-Dimethyluric acid + Hydrogen peroxide (R07977, EC 1.17.3.2). Catalysed by xanthine dehydrogenase/oxidase: XDH.
- Theobromine => 3,7-Dimethyluric acid. Theobromine + H2O + Oxygen <=> 3,7-Dimethyluric acid + Hydrogen peroxide (R07978, EC 1.17.3.2). Catalysed by xanthine dehydrogenase/oxidase: XDH.
- 7-Methylxanthine => 7-Methyluric acid. 7-Methylxanthine + Oxygen + H2O <=> 7-Methyluric acid + Hydrogen peroxide (R07979, EC 1.17.3.2). Catalysed by xanthine dehydrogenase/oxidase: XDH.
